MapMan bin: Coenzyme metabolism > iron-sulfur cluster assembly machinery > plastidial SUF system > assembly phase > SUF-BCD scaffold complex
Species: Tarenaya hassleriana
Database: MapMan bin assignment (PLAZA 5.0)
Identifier: 7.11.1.1.1
Parent bin: Coenzyme metabolism > iron-sulfur cluster assembly machinery > plastidial SUF system > assembly phase
Child terms with annotated genes: Coenzyme metabolism > iron-sulfur cluster assembly machinery > plastidial SUF system > assembly phase > SUF-BCD scaffold complex > component SUF-B (1); Coenzyme metabolism > iron-sulfur cluster assembly machinery > plastidial SUF system > assembly phase > SUF-BCD scaffold complex > component SUF-C (1); Coenzyme metabolism > iron-sulfur cluster assembly machinery > plastidial SUF system > assembly phase > SUF-BCD scaffold complex > component SUF-D (2)

Coenzyme metabolism > iron-sulfur cluster assembly machinery > plastidial SUF system > assembly phase > SUF-BCD scaffold complex > component SUF-B (1):
THA.LOC104813092

Coenzyme metabolism > iron-sulfur cluster assembly machinery > plastidial SUF system > assembly phase > SUF-BCD scaffold complex > component SUF-C (1):
THA.LOC104816479

Coenzyme metabolism > iron-sulfur cluster assembly machinery > plastidial SUF system > assembly phase > SUF-BCD scaffold complex > component SUF-D (2):
THA.LOC104807962, THA.LOC104814434
